Menaquinone biosynthesis in Thermobaculum terrenum ATCC BAA-798

Genome GCF_000025005.1 (Chloroflexota); 8 of 12 orthologous groups present.

- MenF, Isochorismate synthase (COG1169; EC 5.4.4.2): TTER_RS06270 (WP_012875177.1, 465 aa)
  chorismate = isochorismate
- MenD, 2-succinyl-5-enolpyruvyl-6-hydroxy-3-cyclohexene-1-carboxylate synthase (COG1165; EC 2.2.1.9): TTER_RS06265 (WP_012875176.1, 587 aa)
  isochorismate + 2-oxoglutarate + H(+) = 5-enolpyruvoyl-6-hydroxy-2-succinyl-cyclohex-3-ene-1-carboxylate + CO2
- MenH, 2-succinyl-6-hydroxy-2,4-cyclohexadiene-1-carboxylate synthase (COG0596; EC 4.2.99.20): TTER_RS00575 (WP_012874072.1, 267 aa), TTER_RS06095 (WP_241215228.1, 266 aa), TTER_RS06260 (WP_012875175.1, 277 aa), TTER_RS11875 (WP_012876278.1, 275 aa), TTER_RS13385 (WP_012876581.1, 323 aa), TTER_RS14695 (WP_012875171.1, 265 aa)
  5-enolpyruvoyl-6-hydroxy-2-succinyl-cyclohex-3-ene-1-carboxylate = (1R,6R)-6-hydroxy-2-succinyl-cyclohexa-2,4-diene-1-carboxylate + pyruvate
- MenE/FadK, O-succinylbenzoic acid-CoA ligase (COG0318; EC 6.2.1.26): TTER_RS06245 (WP_012875172.1, 500 aa)
  2-succinylbenzoate + ATP + CoA = 2-succinylbenzoyl-CoA + AMP + diphosphate
- MenB, 1,4-dihydroxy-2-naphthoyl-CoA synthase (COG0447; EC 4.1.3.36): TTER_RS06255 (WP_012875174.1, 271 aa)
  2-succinylbenzoyl-CoA + H(+) = 1,4-dihydroxy-2-naphthoyl-CoA + H2O
- FadM, 1,4-dihydroxy-2-naphthoyl-CoA hydrolase (COG0824; EC 3.1.2.28): TTER_RS03355 (WP_012874624.1, 145 aa)
  1,4-dihydroxy-2-naphthoyl-CoA + H2O = 1,4-dihydroxy-2-naphthoate + CoA + H(+)
- MenA, 1,4-dihydroxy-2-naphthoate polyprenyltransferase (COG1575; EC 2.5.1.74): TTER_RS06250 (WP_012875173.1, 301 aa)
  an all-trans-polyprenyl diphosphate + 1,4-dihydroxy-2-naphthoate + H(+) = a 2-demethylmenaquinol + CO2 + diphosphate
- MqnA, Chorismate dehydratase (COG1427; EC 4.2.1.151): TTER_RS08135 (WP_012875538.1, 254 aa)
  chorismate = 3-[(1-carboxyvinyl)-oxy]benzoate + H2O
Not found in this genome: MenC (COG1441), Add (COG1816), MtnN (COG0775), MqnD (COG2107)
